A KEGG organism pathway
Organism: Mycobacterium xenopi (Prokaryotes > Bacteria > Actinomycetota > Mycobacterium)
Projected from a reference pathway through KEGG orthologs, so not all of it need apply to this organism.

[Reactions]
  5'-Deoxy-5-fluorocytidine => Doxifluridine (JP19/INN). 5'-Deoxy-5-fluorocytidine + H2O <=> 5'-Deoxy-5-fluorouridine + Ammonia (R08221, EC 3.5.4.5). Catalysed by cytidine deaminase: cdd (MYXE_37870).
  Doxifluridine (JP19/INN) => Fluorouracil (JP19/USP/INN). 5'-Deoxy-5-fluorouridine + Orthophosphate <=> 5-FU + 5-Deoxyribose-1-phosphate (R08222, EC 2.4.2.4). Catalysed by thymidine phosphorylase: deoA (MYXE_37860).
  5-Fluorodeoxyuridine diphosphate => 5-Fluorodeoxyuridine triphosphate. ATP + 5-Fluorodeoxyuridine diphosphate <=> ADP + 5-Fluorodeoxyuridine triphosphate (R11895, EC 2.7.4.6). Catalysed by nucleoside-diphosphate kinase: MYXE_18200.
  5-Fluorodeoxyuridine triphosphate => 5-Fluorodeoxyuridine monophosphate. 5-Fluorodeoxyuridine triphosphate + H2O <=> 5-Fluorodeoxyuridine monophosphate + Diphosphate (R11896, EC 3.6.1.23). Catalysed by dUTP diphosphatase: dut (MYXE_31140).
  5-Fluorouridine diphosphate => 5-Fluorouridine triphosphate. ATP + 5-Fluorouridine diphosphate <=> ADP + 5-Fluorouridine triphosphate (R11894, EC 2.7.4.6). Catalysed by nucleoside-diphosphate kinase: MYXE_18200.
  Fluorouracil (JP19/USP/INN) <=> Floxuridine (USP/INN). 5-FU + 2-Deoxy-D-ribose 1-phosphate <=> 5-Fluorodeoxyuridine + Orthophosphate (R08230, EC 2.4.2.4). Catalysed by thymidine phosphorylase: deoA.
  6-Methylmercaptopurine => 6-Methylthiopurine 5'-monophosphate ribonucleotide. 6-Methylmercaptopurine + 5-Phospho-alpha-D-ribose 1-diphosphate <=> 6-Methylthiopurine 5'-monophosphate ribonucleotide + Diphosphate (R08238, EC 2.4.2.8). Catalysed by hypoxanthine phosphoribosyltransferase: MYXE_04530.
  Mercaptopurine (INN) => 6-Thioinosine-5'-monophosphate. 6-Mercaptopurine + 5-Phospho-alpha-D-ribose 1-diphosphate <=> 6-Thioinosine-5'-monophosphate + Diphosphate (R08237, EC 2.4.2.8). Catalysed by hypoxanthine phosphoribosyltransferase: MYXE_04530.
  6-Thioinosine-5'-monophosphate => 6-Thioxanthine 5'-monophosphate. 6-Thioinosine-5'-monophosphate + NAD+ + H2O <=> 6-Thioxanthine 5'-monophosphate + NADH + H+ (R08240, EC 1.1.1.205). Catalysed by IMP dehydrogenase: MYXE_38490, guaB (MYXE_38500).
  6-Thioxanthine 5'-monophosphate => 6-Thioguanosine monophosphate. 6-Thioxanthine 5'-monophosphate + ATP + L-Glutamine + H2O <=> 6-Thioguanosine monophosphate + AMP + Diphosphate + L-Glutamate (R08244, EC 6.3.5.2). Catalysed by GMP synthase (glutamine-hydrolysing): guaA (MYXE_38430).
  6-Mercaptopurine ribonucleoside triphosphate => 6-Thioinosine-5'-monophosphate. 6-Mercaptopurine ribonucleoside triphosphate + H2O <=> 6-Thioinosine-5'-monophosphate + Diphosphate (R08243, EC 3.6.1.66). Catalysed by XTP/dITP diphosphohydrolase: MYXE_16700.
  Tioguanine (INN) => 6-Thioguanosine monophosphate. Thioguanine + 5-Phospho-alpha-D-ribose 1-diphosphate <=> 6-Thioguanosine monophosphate + Diphosphate (R08245, EC 2.4.2.8). Catalysed by hypoxanthine phosphoribosyltransferase: MYXE_04530.
  Isoniazid (JP19/USP/INN) => Isonicotinoyl radical. Isoniazid + Hydrogen peroxide <=> Isonicotinoyl radical + Diimine + 2 H2O (R11906, EC 1.11.1.21). Catalysed by catalase-peroxidase: katG2 (MYXE_24510).

The pathway described above: Drug metabolism - other enzymes - Mycobacterium xenopi
KEGG pathway mxe00983
Class: Metabolism > Xenobiotics biodegradation and metabolism
